Organism: Marinobacter nauticus ATCC 49840, genome GCF_000284615.1 (Gammaproteobacteria); 19 of 23 orthologous groups of one pathway present.

- AroGA, 3-deoxy-D-arabino-heptulosonate 7-phosphate (DAHP) synthase (COG2876; EC 2.5.1.54): MARHY_RS06610 (WP_014421087.1, 375 aa)
  D-erythrose 4-phosphate + phosphoenolpyruvate + H2O = 7-phospho-2-dehydro-3-deoxy-D-arabino-heptonate + phosphate
- AroG1, 3-deoxy-D-arabino-heptulosonate 7-phosphate (DAHP) synthase (COG0722; EC 2.5.1.54): MARHY_RS08360 (WP_011785031.1, 359 aa), MARHY_RS16120 (WP_011786901.1, 350 aa)
  D-erythrose 4-phosphate + phosphoenolpyruvate + H2O = 7-phospho-2-dehydro-3-deoxy-D-arabino-heptonate + phosphate
- AroB, 3-dehydroquinate synthetase (COG0337; EC 4.2.3.4): MARHY_RS03375 (WP_011784350.1, 365 aa)
  7-phospho-2-dehydro-3-deoxy-D-arabino-heptonate = 3-dehydroquinate + phosphate
- AroQ, 3-dehydroquinate dehydratase (COG0757; EC 4.2.1.10): MARHY_RS15850 (WP_011786855.1, 146 aa)
  3-dehydroquinate = 3-dehydroshikimate + H2O
- AroE, Shikimate 5-dehydrogenase (COG0169; EC 1.1.1.25): MARHY_RS00175 (WP_041654402.1, 275 aa)
  shikimate + NADP(+) = 3-dehydroshikimate + NADPH + H(+)
- AroK, Shikimate kinase (COG0703; EC 2.7.1.71): MARHY_RS03370 (WP_014420573.1, 196 aa), MARHY_RS06150 (WP_014421020.1, 169 aa)
  shikimate + ATP = 3-phosphoshikimate + ADP + H(+)
- AroA, 5-enolpyruvylshikimate-3-phosphate synthase (COG0128; EC 2.5.1.19): MARHY_RS10715 (WP_014421822.1, 742 aa)
  3-phosphoshikimate + phosphoenolpyruvate = 5-O-(1-carboxyvinyl)-3-phosphoshikimate + phosphate
- AroC, Chorismate synthase (COG0082; EC 4.2.3.5): MARHY_RS08245 (WP_014421367.1, 364 aa)
  5-O-(1-carboxyvinyl)-3-phosphoshikimate = chorismate + phosphate
- PheA, Chorismate mutase (COG1605; EC 5.4.99.5): MARHY_RS10725 (WP_011784533.1, 365 aa)
  chorismate = prephenate
- PheA2, Prephenate dehydratase (COG0077; EC 4.2.1.51): MARHY_RS10725 (WP_011784533.1, 365 aa)
  prephenate + H(+) = 3-phenylpyruvate + CO2 + H2O
- TyrA, Prephenate dehydrogenase (COG0287; EC 1.3.1.12): MARHY_RS10715 (WP_014421822.1, 742 aa)
  prephenate + NAD(+) = 3-(4-hydroxyphenyl)pyruvate + CO2 + NADH
- TrpE, Anthranilate/para-aminobenzoate synthases component I (COG0147): MARHY_RS08185 (WP_014421356.1, 449 aa), MARHY_RS16275 (WP_011786928.1, 495 aa)
- PabA, Anthranilate/para-aminobenzoate synthase component II (glutamine amidotransferase) (COG0512): MARHY_RS16280 (WP_014422791.1, 192 aa)
- TrpD, Anthranilate phosphoribosyltransferase glycosyltransferase domain (COG0547; EC 2.4.2.18): MARHY_RS16285 (WP_014422792.1, 342 aa)
  N-(5-phospho-beta-D-ribosyl)anthranilate + diphosphate = 5-phospho-alpha-D-ribose 1-diphosphate + anthranilate
- TrpF, Phosphoribosylanthranilate isomerase (COG0135; EC 5.3.1.24): MARHY_RS08290 (WP_014421378.1, 209 aa)
  N-(5-phospho-beta-D-ribosyl)anthranilate = 1-(2-carboxyphenylamino)-1-deoxy-D-ribulose 5-phosphate
- TrpC, Indole-3-glycerol phosphate synthase (COG0134; EC 4.1.1.48): MARHY_RS16290 (WP_014422793.1, 270 aa)
  1-(2-carboxyphenylamino)-1-deoxy-D-ribulose 5-phosphate + H(+) = (1S,2R)-1-C-(indol-3-yl)glycerol 3-phosphate + CO2 + H2O
- TrpA, Tryptophan synthase alpha chain (COG0159; EC 4.2.1.20): MARHY_RS08300 (WP_014421380.1, 270 aa)
  (1S,2R)-1-C-(indol-3-yl)glycerol 3-phosphate + L-serine = D-glyceraldehyde 3-phosphate + L-tryptophan + H2O
- TrpB, Tryptophan synthase beta chain (COG0133; EC 4.2.1.20): MARHY_RS08295 (WP_197536003.1, 402 aa)
  (1S,2R)-1-C-(indol-3-yl)glycerol 3-phosphate + L-serine = D-glyceraldehyde 3-phosphate + L-tryptophan + H2O
- TrpB2, Predicted alternative tryptophan synthase beta-subunit (paralog of TrpB) (COG1350; EC 4.2.1.20): MARHY_RS14315 (WP_031210004.1, 452 aa)
  (1S,2R)-1-C-(indol-3-yl)glycerol 3-phosphate + L-serine = D-glyceraldehyde 3-phosphate + L-tryptophan + H2O
Not found in this genome: AroG2 (COG3200), AroD (COG0710), AroK2 (COG1685), AroH (COG4401)

Pathway or system: Aromatic amino acid biosynthesis.
